MapMan bin: Vesicle trafficking > Golgi-ER retrograde trafficking > vesicle tethering > COG tethering complex > component COG2
Species: Marchantia polymorpha
Database: MapMan bin assignment (PLAZA 5.0)
Identifier: 22.2.3.1.2
Parent bin: Vesicle trafficking > Golgi-ER retrograde trafficking > vesicle tethering > COG tethering complex

Genes assigned to this bin (1):
- Mapoly0003s0046
